Sulfur metabolism in Ogataea polymorpha
Subsystem of MERGEMODELS (hanpo-GEM), a genome-scale metabolic model of Ogataea polymorpha. It holds 13 reactions and 19 genes.

1. ATP adenylyltransferase (r_0223), EC 2.7.7.5, 2.7.7.53
   ADP + GTP + H+ → P1-(5'-adenosyl),P4-(5'-guanosyl) tetraphosphate + phosphate  (cytoplasm)
   Genes: Hanpo2_12974
   Note: Included by getModelFromHomology

2. ATP adenylyltransferase (r_0224), EC 2.7.7.5, 2.7.7.53
   GDP + GTP + H+ → P(1),P(4)-bis(5'-guanosyl) tetraphosphate + phosphate  (cytoplasm)
   Genes: Hanpo2_12974
   Note: Included by getModelFromHomology

3. cystathionine gamma-synthase (r_0311), EC 2.5.1.48
   L-cysteine + O-acetyl-L-homoserine → acetate + H+ + L-cystathionine  (cytoplasm)
   Genes: Hanpo2_15783
   Note: Included by getModelFromHomology

4. sulfate adenylyltransferase (r_1025), EC 2.7.7.4
   ATP + H+ + sulphate → 5'-adenylyl sulfate + diphosphate  (cytoplasm)
   Genes: Hanpo2_16498
   Note: Included by getModelFromHomology

5. adenylyl-sulfate kinase (r_0154), EC 2.7.1.25
   5'-adenylyl sulfate + ATP → 3'-phospho-5'-adenylyl sulfate + ADP + H+  (cytoplasm)
   Genes: Hanpo2_25166
   Note: Included by getModelFromHomology

6. phosphoadenylyl-sulfate reductase (thioredoxin) (r_0883), EC 1.8.4.8
   3'-phospho-5'-adenylyl sulfate + TRX1 → adenosine 3',5'-bismonophosphate + 2 H+ + sulphite + TRX1 disulphide  (cytoplasm)
   Genes: (Hanpo2_15714 and Hanpo2_16168) or (Hanpo2_47747 and Hanpo2_16168)
   Note: Included by getModelFromHomology

7. 3',5'-bisphosphate nucleotidase (r_0032), EC 3.1.3.7
   adenosine 3',5'-bismonophosphate + H2O → AMP + phosphate  (cytoplasm)
   Genes: Hanpo2_92522
   Note: Included by getModelFromHomology

8. sulfite reductase (NADPH2) (r_1027), EC 1.8.1.2
   5 H+ + 3 NADPH + sulphite → 3 H2O + hydrogen sulfide + 3 NADP(+)  (cytoplasm)
   Genes: Hanpo2_99248 and Hanpo2_86546
   Note: Included by getModelFromHomology

9. sulfate adenylyltransferase (ADP) (r_1026), EC 2.7.7.5, 2.7.7.53
   ADP + H+ + sulphate → 5'-adenylyl sulfate + phosphate  (cytoplasm)
   Genes: Hanpo2_12974
   Note: Included by getModelFromHomology

10. (R)-lactate:ferricytochrome-c 2-oxidoreductase (r_0001), EC 1.1.2.4, 1.1.99.-
   (R)-lactate [cytoplasm] + 2 ferricytochrome c [mitochondrion] → 2 ferrocytochrome c [mitochondrion] + pyruvate [cytoplasm]
   Genes: Hanpo2_77628 or (Hanpo2_91005 and Hanpo2_83364) or Hanpo2_77628 or (Hanpo2_91005 and Hanpo2_83364) or (Hanpo2_83364 and Hanpo2_96740) or (Hanpo2_96740 and Hanpo2_83364)
   Note: Included by getModelFromHomology

11. ferrocytochrome-c:hydrogen-peroxide oxidoreductase (r_0437), EC 1.11.1.5
   2 ferrocytochrome c + hydrogen peroxide → 2 ferricytochrome c + 2 H2O  (mitochondrion)
   Genes: (Hanpo2_83364 and Hanpo2_16567) or Hanpo2_50044 or (Hanpo2_83364 and Hanpo2_16567) or Hanpo2_50044
   Note: Included by getModelFromHomology

12. (R)-lactate:ferricytochrome-c 2-oxidoreductase (r_0002), EC 1.1.2.4, 1.1.99.-
   (R)-lactate + 2 ferricytochrome c → 2 ferrocytochrome c + pyruvate  (mitochondrion)
   Genes: (Hanpo2_96740 and Hanpo2_83364) or (Hanpo2_96740 and Hanpo2_83364)
   Note: Included by getModelFromHomology

13. (S)-lactate:ferricytochrome-c 2-oxidoreductase (r_0004), EC 1.1.2.3
   (S)-lactate [cytoplasm] + 2 ferricytochrome c [mitochondrion] → 2 ferrocytochrome c [mitochondrion] + pyruvate [cytoplasm]
   Genes: (Hanpo2_83364 and Hanpo2_17558) or Hanpo2_41554 or Hanpo2_98927 or (Hanpo2_83364 and Hanpo2_17558) or Hanpo2_41554 or Hanpo2_98927
   Note: Included by getModelFromHomology

Genes: Hanpo2_77628, Hanpo2_91005, Hanpo2_83364, Hanpo2_96740, Hanpo2_17558, Hanpo2_41554, Hanpo2_98927, Hanpo2_92522, Hanpo2_25166, Hanpo2_12974, Hanpo2_15783, Hanpo2_16567, Hanpo2_50044, Hanpo2_15714, Hanpo2_16168, Hanpo2_47747, Hanpo2_16498, Hanpo2_99248, Hanpo2_86546